Organism: Mus musculus (translated from human by orthology)
Evidence: text mining, prediction, high-throughput screens or automatic expansion of pathway diagrams; not curated as such by hand

Text-mined or predicted regulation:
- Fos (Protein c-Fos) regulates transcription of [this gene product] [ENCODE-proximal, PAZAR, DoRothEA confidence D; PMID 20139302]
- Transcription factors without a cited paper, each regulates transcription of [this gene product]: Cebpa, Ets1 [PAZAR, DoRothEA confidence D]; Cebpz, Irf3, Tead2 [ReMap, DoRothEA confidence D]; Nfya, Nfyb, Sp1 [ENCODE-proximal]

Target: Msantd4
Identifier: Q91YU3
Protein name: Myb/SANT-like DNA-binding domain-containing protein 4